# Quorum sensing - Clostridium estertheticum
KEGG pathway ceu02024
Organism: Clostridium estertheticum (Prokaryotes > Bacteria > Clostridia > Clostridium)
Derived from the reference map by orthology, which does not show that the pathway is active here.
Class: Cellular Processes > Cellular community - prokaryotes

Quorum sensing (QS) is a regulatory system that allows bacteria to share information about cell density and adjust gene expression accordingly. All QS bacteria produce and release chemical signal molecules called autoinducers (AIs) that increase in concentration as a function of cell density. The most commonly studied AIs belong to one of the following three categories: acylated homoserine lactones, also referred to as AI-1, used by Gram-negative bacteria; peptide signals, used by Gram-positive bacteria; and AI-2, used by both Gram-negative and Gram-positive bacteria. QS can be divided into at least 4 steps: production of AIs by the bacterial cell; release of AIs, either actively or passively, into the surrounding environment; recognition of AIs by specific receptors; and leading to changes in gene regulation once they exceed a threshold concentration. The processes controlled by QS include virulence, competence, conjugation, antibiotic production, motility, sporulation, and biofilm formation.

## Interactions and regulation (reference wiring, genes placed by orthology)
  Key: -> activation, -| inhibition, => induced expression, =| repressed expression, --- binding, -+- dissociation, ..> indirect effect, -/- lost interaction, ... state change.
  A7L45_04420 [agrD] is linked to A7L45_03275 [agrC] via AIP-1/AIP-2/AIP-3
  A7L45_03275 [agrC] -> A7L45_03280 [agrA] (phosphorylation)
  A7L45_03280 [agrA] => A7L45_03280 [agrA]; A7L45_03275 [agrC]; A7L45_04420 [agrD]; A7L45_04415 [agrB]/A7L45_11045 [agrB]
  A7L45_03280 [agrA] => A7L45_18205 [blpA]; A7L45_18200 [blpB]
  A7L45_08845 [luxS] is linked to R-THMF (relation type not given)
  A7L45_04415 [agrB]/A7L45_11045 [agrB] is linked to A7L45_03275 [agrC] via GBAP
  A7L45_02935 [nisK]/A7L45_03465 [nisK] -> A7L45_02930 [nisR]/A7L45_03470 [nisR] (phosphorylation)
  A7L45_02930 [nisR]/A7L45_03470 [nisR] => A7L45_02935 [nisK]/A7L45_03465 [nisK]; A7L45_02930 [nisR]/A7L45_03470 [nisR]; A7L45_02915 [nisF] group (A7L45_02915 [nisF], A7L45_02995 [nisF], A7L45_03485 [nisF], A7L45_17975 [nisF]); A7L45_02920 [nisE] group (A7L45_02920 [nisE], A7L45_03000 [nisE], A7L45_03480 [nisE], A7L45_17980 [nisE]); A7L45_02925 [nisG] group (A7L45_02925 [nisG], A7L45_03005 [nisG], A7L45_03475 [nisG], A7L45_17985 [nisG])

## Genes
  A7L45_08845: hypothetical protein [K07173; EC 4.4.1.21]
  A7L45_12795: RNA chaperone Hfq [K03666]
  A7L45_10625: anthranilate synthase component I [K01657; EC 4.1.3.27]
  A7L45_10620: anthranilate synthase component 2 [K01658; EC 4.1.3.27]
  A7L45_02940: 3-deoxy-7-phosphoheptulonate synthase [K01626; EC 2.5.1.54]
  A7L45_02945: 3-deoxy-7-phosphoheptulonate synthase [K01626; EC 2.5.1.54]
  A7L45_02890: DNA-binding response regulator [K07667]
  A7L45_10090: ethanolamine utilization protein EutJ [K01999]
  A7L45_10095: ABC transporter permease [K01997]
  A7L45_10100: ABC transporter [K01998]
  livG (A7L45_10105): high-affinity branched-chain amino acid ABC transporter ATP-binding protein LivG [K01995]
  A7L45_10110: ABC transporter ATP-binding protein [K01996]
  A7L45_17880: riboflavin biosynthesis protein RibD [K11752; EC 3.5.4.26, 1.1.1.193]
  A7L45_21525: hypothetical protein [K09936]
  A7L45_04420: cyclic lactone autoinducer peptide [K07800]
  A7L45_04415: accessory regulator AgrB [K07813]
  A7L45_11045: accessory regulator AgrB [K07813]
  A7L45_03275: histidine kinase [K07706; EC 2.7.13.3]
  A7L45_03280: DNA-binding response regulator [K07707]
  A7L45_17595: hypothetical protein [K15580]
  A7L45_19325: hypothetical protein [K15580]
  A7L45_17590: peptide ABC transporter permease [K15581]
  A7L45_17585: diguanylate cyclase [K15582]
  A7L45_17580: peptide ABC transporter ATP-binding protein [K15583]
  A7L45_17575: oligopeptide ABC transporter ATP-binding protein OppF [K10823]
  A7L45_18205: bacteriocin ABC transporter ATP-binding protein [K20344]
  A7L45_18200: hemolysin D [K20345]
  A7L45_02745: hypothetical protein [K03217]
  A7L45_21950: membrane protein insertase YidC [K03217]
  A7L45_20980: preprotein translocase subunit SecE [K03073]
  A7L45_19475: preprotein translocase subunit SecG [K03075]
  A7L45_20810: preprotein translocase subunit SecY [K03076]
  A7L45_11720: preprotein translocase subunit YajC [K03210]
  secA (A7L45_01315): preprotein translocase subunit SecA [K03070; EC 7.4.2.8]
  A7L45_13140: signal recognition particle-docking protein FtsY [K03110]
  A7L45_13130: signal recognition particle protein [K03106; EC 3.6.5.4]
  A7L45_04800: sporulation transcription factor Spo0A [K07699]
  A7L45_13430: sporulation transcription factor Spo0A [K07699]
  A7L45_18435: sporulation transcription factor Spo0A [K07699]
  A7L45_15730: phospholipase [K01114; EC 3.1.4.3]
  A7L45_02935: two-component sensor histidine kinase [K20487; EC 2.7.13.3]
  A7L45_03465: two-component sensor histidine kinase [K20487; EC 2.7.13.3]
  A7L45_02930: DNA-binding response regulator [K20488]
  A7L45_03470: DNA-binding response regulator [K20488]
  A7L45_02915: lantibiotic ABC transporter ATP-binding protein [K20490]
  A7L45_02995: lantibiotic ABC transporter ATP-binding protein [K20490]
  A7L45_03485: lantibiotic ABC transporter ATP-binding protein [K20490]
  A7L45_17975: lantibiotic ABC transporter ATP-binding protein [K20490]
  A7L45_02920: multidrug ABC transporter permease [K20491]
  A7L45_03000: hypothetical protein [K20491]
  A7L45_03480: lantibiotic ABC transporter permease [K20491]
  A7L45_17980: multidrug ABC transporter permease [K20491]
  A7L45_02925: multidrug ABC transporter permease [K20492]
  A7L45_03005: hypothetical protein [K20492]
  A7L45_03475: bacteriocin ABC transporter permease [K20492]
  A7L45_17985: multidrug ABC transporter permease [K20492]
